7,8-dihydroneopterin triphosphate biosynthesis in Bacillus swezeyi

Class: Cofactor biosynthesis. Proteins placed by automatic annotation (unreviewed entries).

Sub-pathway: 7,8-dihydroneopterin triphosphate from GTP
Step 1 of 1: GTP cyclohydrolase I (EC 3.5.4.16). Genes: folE2 (BW143_00180, A0A1R1QZK6), folE (BW143_15235, A0A1R1S2T6)
  GTP + H2O = 7,8-dihydroneopterin 3'-triphosphate + formate + H(+) [RHEA:17473]
